# Protein homeostasis > autophagy > phagophore expansion > ATG8-phosphatidylethanolamine conjugation system > ubiquitin-fold protein (ATG8)

Organism: Brassica rapa
Source: MapMan bin assignment (PLAZA 5.0)

Genes assigned to this bin (15):
- BraA03t12644Z
- BraA03t13601Z
- BraA09t38184Z
- BraA03t14086Z
- BraA03t11709Z
- BraA01t01279Z
- BraA05t22203Z
- BraA08t33247Z
- BraA01t02008Z
- BraA08t33451Z
- BraA04t18830Z
- BraA02t07517Z
- BraA07t30031Z
- BraA03t14385Z
- BraA05t22880Z

Identifier: 19.3.3.4.1
Parent bin: Protein homeostasis > autophagy > phagophore expansion > ATG8-phosphatidylethanolamine conjugation system
